EMBL GEMs Desulfovibrio inopinatus DSM 10711: TCA cycle
Organism: Desulfovibrio inopinatus DSM 10711
3 reactions and 6 genes.
The model file names no subsystems; reactions are grouped by the subsystem or pathway that their identifiers have in BiGG, VMH, KEGG or MetaCyc, so a group may be only a fragment of its pathway.

1. FRD5, EC 1.3.99.1
   Fumarate + Menaquinol 6 => Succinate + Menaquinone 6  (cytosol)
   Genes: WP_027184763.1 and WP_027184764.1 and WP_027184765.1

2. Pyruvate carboxylase (PC), EC 6.4.1.1
   ATP + Bicarbonate + Pyruvate => ADP + H+ + Oxaloacetate + Phosphate  (cytosol)
   Genes: WP_027185874.1 or WP_027185946.1

3. Pyruvate dehydrogenase (dihydrolipoamide dehydrogenase) reversible (PDHcr), EC 1.8.1.4
   NAD+ + Dihydrolipoamide => H+ + NADH + Lipoamide  (cytosol)
   Genes: WP_027183113.1